EMBL GEMs Bordetella bronchiseptica 253: Lysine biosynthesis
Organism: Bordetella bronchiseptica 253
3 reactions and 2 genes.
The model file names no subsystems; reactions are grouped by the subsystem or pathway that their identifiers have in BiGG, VMH, KEGG or MetaCyc, so a group may be only a fragment of its pathway.

- Acetyl-CoA + H2O + 2,3,4,5-Tetrahydrodipicolinate → CoA + N-Acetyl-L-2-amino-6-oxopimelate in the cytosol. L-2,3,4,5-tetrahydrodipicolinate N2-acetyltransferase (EC 2.3.1.89), encoded by YP_006969300.1.
- L-Glutamate + N-Acetyl-L-2-amino-6-oxopimelate ⇌ 2-Oxoglutarate + N6-Acetyl-LL-2,6-diaminoheptanedioate in the cytosol. E N-acetyl-L,L-diaminopimelate aminotransferase (EC 2.6.1.-), encoded by YP_006969514.1.
- H2O + N6-Acetyl-LL-2,6-diaminoheptanedioate ⇌ LL-2,6-Diaminoheptanedioate + Acetate in the cytosol. N-acetyl-L,L-diaminopimelate deacetylase (EC 3.5.1.47), no gene assigned.